L-Nδ-acetylornithine biosynthesis

Organism: Musa acuminata
Source: BananaCyc enzyme list, placed on PMN pathways by enzyme name (computationally predicted pathway/genome database)

Reaction steps:
1. L-glutamate + ATP => γ-L-glutamyl 5-phosphate + ADP (EC 2.7.2.11; GLUTKIN-RXN)
   enzyme: glutamate 5-kinase, encoded by MA10_G05880, MA08_G02290
2. γ-L-glutamyl 5-phosphate + NADPH + H+ => L-glutamate 5-semialdehyde + phosphate + NADP+ (EC 1.2.1.41; GLUTSEMIALDEHYDROG-RXN)
   enzyme: glutamate-5-semialdehyde dehydrogenase, encoded by MA10_G05880, MA08_G02290
3. an electron-transfer quinone + L-proline [in] => an electron-transfer quinol + H+ [in] + (S)-1-pyrroline-5-carboxylate [in] (EC 1.5.5.2; RXN-14903; location: inner membrane (sensu Gram-negative Bacteria))
   enzyme: proline dehydrogenase, encoded by MA05_G23060, MA11_G19610, MA11_G19620
4. H+ + H2O + (S)-1-pyrroline-5-carboxylate <=> L-glutamate 5-semialdehyde (SPONTPRO-RXN; spontaneous)
5. L-glutamate + L-glutamate 5-semialdehyde => L-ornithine + 2-oxoglutarate (EC 2.6.1.13; ORNITHINE-GLU-AMINOTRANSFERASE-RXN)
   enzyme: ornithine aminotransferase, encoded by MA10_G28800, MA07_G07860, MA07_G07870
   follows step 2
6. H2O + L-arginine => urea + L-ornithine (EC 3.5.3.1; ARGINASE-RXN)
   enzyme: arginase, encoded by MA05_G14390, MA04_G18620
7. L-ornithine => L-Nδ-acetylornithine (EC 2.3.1; RXN-12667)
   no enzyme is linked to this step in the database
   follows step 5

Genes (10): MA10_G05880, MA08_G02290, MA05_G23060, MA11_G19610, MA11_G19620, MA10_G28800, MA07_G07860, MA07_G07870, MA05_G14390, MA04_G18620

Identifier: PWY-6922
Synonyms: L-N5-acetylornithine biosynthesis; Nδ-acetyl-L-ornithine biosynthesis; L-N-delta-acetylornithine biosynthesis; L-N-delta-acetylornithine biosynthesis; Nδ-acetyl-L-ornithine biosynthesis; L-N5-acetylornithine biosynthesis
Pathway class: L-Ornithine Biosynthesis
Evidence in the reference record: experimental
References: PMID 21917546

Summary (from the reference record of this pathway):
General Background Plants produce a number of non-standard amino acids that are not incorporated into proteins, including L-Nδ-acetylornithine [PMID 11354600, 12720365, 21917546]. Although some of these amino acids participate in primary metabolism, others may play a role in plant defense by directly causing harm to the attacking pathogen or herbivore or by making nitrogen less available to it (see refs in [PMID 21917546]). Elevated levels of L-Nδ-acetylornithine are produced in response to attack by several different insects, as well as the volatile phytohormone methyl jasmonate (MeJA) in Arabidopsis, and this compound can be detected in phloem exudates. L-Nδ-acetylornithine appears to act as a defense compound against phloem-feeding herbivores in Arabidopsis thaliana col where its effects may be both direct and indirect [PMID 21917546]. L-Nδ-acetylornithine has been detected in a number of different plants, including 25 ecotypes of Arabidopsis thaliana col. Within its larger taxonomic family, the Brassicaceae, this compound was also detected in Arabidopsis shokei, Arabidopsis suecica, Capsella rubella and Boechera stricta but it was not found in at least nine other related species that were tested including Brassica oleracea, Camelina sativa, and Thellungiella salsuginea [PMID 21917546]. However, L-Nδ-acetylornithine has been reported to exist in a number of other non-Brassicaceae plant species including Corydalis ochotensis, Asplenium nidus, Bistorta bistortoides and in the seeds of legumes such as Medicago truncatula, but its presence in other species, including several grasses, remains controversial [PMID 11809451, 21917546]. Outside of plants, L-Nδ-acetylornithine has been detected in mushrooms and in sea cucumber, but it is unclear how this non-standard amino acid is produced in these organisms. About This Pathway L-Nδ-acetylornithine can be produced from at least three different amino acids, namely, proline, arginine, and glutamate, based on radiotracer studies. It is likely that these are first transformed into the non-standard amino acid L-ornithine before they are acetylated by NATA1 [PMID 21917546]. Up-regulation of the flux through this pathway in Arabidopsis thaliana col appears to be regulated, at least in part, through changes in NATA1 transcript levels since stimuli such as MeJA and insect herbivory appear to cause increased levels of NATA1 expression followed by increased levels of L-Nδ-acetylornithine. There is evidence that L-Nδ-acetylornithine must also be broken down in Arabidopsis, but the catabolic pathway has not been uncovered to date [PMID 21917546].
